Pentose phosphate pathway in Ezakiella massiliensis Marseille-P2951T

Genome GCF_900120165.1 (Tissierellia); 5 of 8 orthologous groups present.

- Pgl, 6-phosphogluconolactonase (COG0363; EC 3.1.1.31): BQ4440_RS00740 (WP_075573537.1, 240 aa)
  6-phospho-D-glucono-1,5-lactone + H2O = 6-phospho-D-gluconate + H(+)
- Rpe, Ribulose-5-phosphate 3-epimerase (COG0036; EC 5.1.3.1): BQ4440_RS01500 (WP_075573678.1, 218 aa)
  D-ribulose 5-phosphate = D-xylulose 5-phosphate
- RpiB, Ribose 5-phosphate isomerase B (COG0698; EC 5.3.1.6): BQ4440_RS07640 (WP_075574691.1, 146 aa)
  aldehydo-D-ribose 5-phosphate = D-ribulose 5-phosphate
- TktA, Transketolase (COG0021; EC 2.2.1.1): BQ4440_RS01935 (WP_075573759.1, 651 aa)
  D-sedoheptulose 7-phosphate + D-glyceraldehyde 3-phosphate = aldehydo-D-ribose 5-phosphate + D-xylulose 5-phosphate
- TalB, Transaldolase (COG0176; EC 2.2.1.2): BQ4440_RS01085 (WP_075573603.1, 217 aa)
  D-sedoheptulose 7-phosphate + D-glyceraldehyde 3-phosphate = D-erythrose 4-phosphate + beta-D-fructose 6-phosphate
Not found in this genome: Zwf (COG0364), Gnd (COG0362), RpiA (COG0120)
